1-deoxy-D-xylulose 5-phosphate biosynthesis in Desulfosporosinus youngiae DSM 17734

Class: Metabolic intermediate biosynthesis. Proteins placed by automatic annotation (unreviewed entries).

Sub-pathway: 1-deoxy-D-xylulose 5-phosphate from D-glyceraldehyde 3-phosphate and pyruvate
Step 1 of 1: 1-deoxy-D-xylulose-5-phosphate synthase (EC 2.2.1.7). Genes: dxs (DesyoDRAFT_0941, H5XSL3)
  D-glyceraldehyde 3-phosphate + pyruvate + H(+) = 1-deoxy-D-xylulose 5-phosphate + CO2 [RHEA:12605]
